Organism: Acinetobacter defluvii. Proteins placed by automatic annotation (unreviewed entries).

Sub-pathway: (S)-malate from isocitrate
Step 2 of 2: malate synthase (EC 2.3.3.9). Genes: glcB (DJ533_11415, A0A2S2FE05)
  glyoxylate + acetyl-CoA + H2O = (S)-malate + CoA + H(+) [RHEA:18181]

Pathway: glyoxylate cycle (carbohydrate metabolism) in Acinetobacter defluvii.
